# Phenylalanine metabolism - Chromobacterium rhizoryzae
KEGG pathway crz00360
Organism: Chromobacterium rhizoryzae (Prokaryotes > Bacteria > Betaproteobacteria > Chromobacterium)
Projected from a reference pathway through KEGG orthologs, so not all of it need apply to this organism.
Class: Metabolism > Amino acid metabolism

Phenylacetate degradation, phenylaxetate => acetyl-CoA/succinyl-CoA (module M00878, partly present)
1. Phenylacetic acid => Phenylacetyl-CoA. ATP + Phenylacetic acid + CoA <=> AMP + Diphosphate + Phenylacetyl-CoA (R02539, EC 6.2.1.30). Catalysed by phenylacetate-CoA ligase: paaF (D1345_20125).
2. Phenylacetyl-CoA => 2-(1,2-Epoxy-1,2-dihydrophenyl)acetyl-CoA. Phenylacetyl-CoA + Oxygen + NADPH + H+ <=> 2-(1,2-Epoxy-1,2-dihydrophenyl)acetyl-CoA + H2O + NADP+ (R09838, EC 1.14.13.149). Catalysed by ring-1,2-phenylacetyl-CoA epoxidase subunit PaaA: D1345_00200, D1345_20120; ring-1,2-phenylacetyl-CoA epoxidase subunit PaaB: D1345_00205, D1345_20115; ring-1,2-phenylacetyl-CoA epoxidase subunit PaaC: paaI (D1345_00210), paaI (D1345_20110); ring-1,2-phenylacetyl-CoA epoxidase subunit PaaD: paaJ (D1345_00215), paaJ (D1345_20105); ring-1,2-phenylacetyl-CoA epoxidase subunit PaaE: D1345_00220, paaK (D1345_20100).
3. 2-(1,2-Epoxy-1,2-dihydrophenyl)acetyl-CoA <=> 2-Oxepin-2(3H)-ylideneacetyl-CoA (R09837, EC 5.3.3.18). Catalysed by 2-(1,2-epoxy-1,2-dihydrophenyl)acetyl-CoA isomerase: D1345_20140.
4. 2-Oxepin-2(3H)-ylideneacetyl-CoA => 3-Oxo-5,6-dehydrosuberyl-CoA semialdehyde. Reaction R09836. No gene is listed for this step.
5. 3-Oxo-5,6-dehydrosuberyl-CoA semialdehyde => 3-Oxo-5,6-dehydrosuberyl-CoA. Reaction R09820. No gene is listed for this step.
6. 3-Oxo-5,6-dehydrosuberyl-CoA => 5-Carboxy-2-pentenoyl-CoA. 3-Oxo-5,6-dehydrosuberyl-CoA + CoA <=> 5-Carboxy-2-pentenoyl-CoA + Acetyl-CoA (R09839, EC 2.3.1.223). Catalysed by 2-(1,2-epoxy-1,2-dihydrophenyl)acetyl-CoA isomerase: D1345_20140.
7. 5-Carboxy-2-pentenoyl-CoA => (3S)-3-Hydroxyadipyl-CoA. 5-Carboxy-2-pentenoyl-CoA + H2O <=> (3S)-3-Hydroxyadipyl-CoA (R06942, EC 4.2.1.17). Catalysed by enoyl-CoA hydratase: D1345_20080.
8. (3S)-3-Hydroxyadipyl-CoA => 3-Oxoadipyl-CoA. (3S)-3-Hydroxyadipyl-CoA + NAD+ <=> 3-Oxoadipyl-CoA + NADH + H+ (R06941, EC 1.1.1.157). Catalysed by 3-hydroxybutyryl-CoA dehydrogenase: D1345_09630, D1345_20135.
9. 3-Oxoadipyl-CoA => Succinyl-CoA. Reaction R00829. No gene is listed for this step.

Further reactions
2-Hydroxy-2,4-pentadienoate => 4-Hydroxy-2-oxopentanoate. 2-Hydroxy-2,4-pentadienoate + H2O <=> 4-Hydroxy-2-oxopentanoate (R02601, EC 4.2.1.80). Catalysed by 2-keto-4-pentenoate hydratase: D1345_11525.
4-Hydroxy-2-oxopentanoate => Acetaldehyde. Acetaldehyde + Pyruvate <=> 4-Hydroxy-2-oxopentanoate (R00750, EC 4.1.3.39). Catalysed by 4-hydroxy 2-oxovalerate aldolase: dmpG (D1345_11515).
Acetaldehyde <=> Acetyl-CoA. Acetaldehyde + CoA + NAD+ <=> Acetyl-CoA + NADH + H+ (R00228, EC 1.2.1.10). Catalysed by acetaldehyde dehydrogenase: D1345_11520.
Phenylacetyl-CoA => Phenylacetic acid. Phenylacetyl-CoA + H2O <=> Phenylacetic acid + CoA (R09840, EC 3.1.2.-). Catalysed by acyl-CoA thioesterase: paaI (D1345_20130).
Phenylpyruvate <=> L-Phenylalanine. L-Phenylalanine + 2-Oxoglutarate <=> Phenylpyruvate + L-Glutamate (R00694, EC 2.6.1.57, 2.6.1.9). Catalysed by histidinol-phosphate aminotransferase: D1345_21045, D1345_21800; aromatic-amino-acid transaminase: D1345_12060, D1345_22060.
D-Phenylalanine => Phenylpyruvate. D-Phenylalanine + H2O + Quinone <=> Phenylpyruvate + Ammonia + Hydroquinone (R01374, EC 1.4.5.1). Catalysed by D-amino-acid dehydrogenase: D1345_11850, D1345_15975, D1345_03565.
Phenylpyruvate => 2-Hydroxyphenylacetate. Phenylpyruvate + Oxygen <=> 2-Hydroxyphenylacetate + CO2 (R01372, EC 1.13.11.27). Catalysed by 4-hydroxyphenylpyruvate dioxygenase: hppD (D1345_17865).
Phenylacetaldehyde <=> Phenylacetic acid. Phenylacetaldehyde + NAD+ + H2O <=> Phenylacetic acid + NADH + H+ (R02536, EC 1.2.1.39). Catalysed by phenylacetaldehyde dehydrogenase: D1345_13705.
2-Phenylacetamide => Phenylacetic acid. 2-Phenylacetamide + H2O <=> Phenylacetic acid + Ammonia (R02540, EC 3.5.1.4). Catalysed by amidase: D1345_12190.
L-Phenylalanine => N-Acetyl-L-phenylalanine. Acetyl-CoA + L-Phenylalanine <=> CoA + N-Acetyl-L-phenylalanine (R00693, EC 2.3.1.53). Catalysed by L-phenylalanine/L-methionine N-acetyltransferase: D1345_04145.
L-Phenylalanine => 2-Phenylacetamide. L-Phenylalanine + Oxygen <=> 2-Phenylacetamide + CO2 (R00698, EC 1.11.1.21). Catalysed by catalase-peroxidase: katG (D1345_23190).
L-Phenylalanine => L-Tyrosine. Tetrahydrobiopterin + L-Phenylalanine + Oxygen <=> Dihydrobiopterin + L-Tyrosine + H2O (R01795, EC 1.14.16.1). Catalysed by phenylalanine-4-hydroxylase: D1345_15465.
